Organism: Solanum lycopersicum
Source: MapMan bin assignment (PLAZA 5.0)

Membrane fusogen (1):
Solyc08g080450.3

Factor (1):
- LOC101268616 (protein DMP3)

Adhesion factor (1):
- Solyc01g066510.3

Interaction factor (3):
- LOC104647135 (egg cell-secreted protein 1.2)
- LOC138339655 (egg cell-secreted protein 1.2-like)
- Solyc11g005500.1

MapMan bin: Cell cycle organisation > germline development > gamete fusion
Identifier: 13.7.2
Parent bin: Cell cycle organisation > germline development
Child terms with annotated genes: Cell cycle organisation > germline development > gamete fusion > gamete membrane fusogen (HAP2) (1); Cell cycle organisation > germline development > gamete fusion > gamete fusion factor (DMP8-9) (1); Cell cycle organisation > germline development > gamete fusion > gamete adhesion factor (GEX2) (1); Cell cycle organisation > germline development > gamete fusion > gamete interaction factor (EC1) (3)
